One subsystem of SRR22360834_bin.10 (ParkinsonLab/Chicken_microbiome), a genome-scale metabolic model of Candidatus Heritagella intestinalis: 30 reactions and 1 gene.

- H2O + Galactosylglycerol -> Glycerol + Galactose in the cytosol. Galactosylglycerol galactohydrolase (EC 3.2.1.22), encoded by k141_76473_5348_6700. KEGG R01104; MetaNetX MNXR100115.
- H2O + Galactinol -> Galactose + L-Inositol in the cytosol. 3-O-alpha-D-Galactosyl-1D-myo-inositol galactohydrolase (EC 3.2.1.22), encoded by k141_76473_5348_6700. KEGG R01194, R06093; MetaNetX MNXR99984.
- H2O + Epimelibiose -> Galactose + D-Mannose in the cytosol. Epimelibiose galactohydrolase (EC 3.2.1.22), encoded by k141_76473_5348_6700. KEGG R01329, R06142; MetaNetX MNXR97918.
- H2O + Melibiitol -> Galactose + Sorbitol in the cytosol. Melibiitol galactohydrolase (EC 3.2.1.22), encoded by k141_76473_5348_6700. KEGG R02926; MetaNetX MNXR101463.
- H2O + Stachyose -> Galactose + Melitose in the cytosol. a-galactosidase (stachyose) (EC 3.2.1.22), encoded by k141_76473_5348_6700. KEGG R03634, R06152; MetaNetX MNXR100010.
- H2O + Melitose -> Galactose + Sucrose in the cytosol. Raffinose galactohydrolase (EC 3.2.1.22), encoded by k141_76473_5348_6700. KEGG R01103, R06070; MetaNetX MNXR103419.
- H2O + Melitose -> Sucrose + beta D-Galactose in the cytosol. Raffinose galactohydrolase (EC 3.2.1.22), encoded by k141_76473_5348_6700.
- H2O + Melitose -> Sucrose + alpha-D-Galactose in the cytosol. Raffinose galactohydrolase (EC 3.2.1.22), encoded by k141_76473_5348_6700.
- H2O + Digalactosylceramide <-> Galactose + Cerebroside in the cytosol. alpha-galactosidase, putative / melibiase, putative / alpha-D-galactoside galactohydrolase, putative (EC 3.2.1.22), encoded by k141_76473_5348_6700.
- H2O + DGDG <-> Galactose + MGDG in the cytosol. alpha-galactosidase, putative / melibiase, putative / alpha-D-galactoside galactohydrolase, putative (EC 3.2.1.22), encoded by k141_76473_5348_6700.
- H2O + Manninotriose -> Galactose + Melibiose in the cytosol. rxn03838 (EC 3.2.1.22), encoded by k141_76473_5348_6700. KEGG R05549, R06096; MetaNetX MNXR101747.
- H2O + Melibiose -> D-Glucose + Galactose in the cytosol. melibiose galactohydrolase (EC 3.2.1.22), encoded by k141_76473_5348_6700. KEGG R01101, R06091; MetaNetX MNXR97317.
- H2O + Melibiose -> beta-D-Glucose + alpha-D-Galactose in the cytosol. alpha-D-galactosidase (EC 3.2.1.22), encoded by k141_76473_5348_6700.
- H2O + Melibiose -> ALPHA-D-GLUCOSE + alpha-D-Galactose in the cytosol. melibiose galactohydrolase (EC 3.2.1.22), encoded by k141_76473_5348_6700.
- H2O + Digalactosylceramide -> Galactose + Cerebroside in the cytosol. Digalactosylceramide galactohydrolase (EC 3.2.1.22), encoded by k141_76473_5348_6700.
- H2O + DGDG -> Galactose + MGDG in the cytosol. Digalactosyl-diacylglycerol galactohydrolase (EC 3.2.1.22), encoded by k141_76473_5348_6700. KEGG R04470; MetaNetX MNXR108908.
- H2O + Galactosylglycerol -> Glycerol + beta D-Galactose in the cytosol. Galactosylglycerol galactohydrolase (EC 3.2.1.22), encoded by k141_76473_5348_6700.
- H2O + Galactosylglycerol -> Glycerol + alpha-D-Galactose in the cytosol. Galactosylglycerol galactohydrolase (EC 3.2.1.22), encoded by k141_76473_5348_6700.
- H2O + Galactinol -> L-Inositol + beta D-Galactose in the cytosol. 1-alpha-D-Galactosyl-myo-inositol galactohydrolase (EC 3.2.1.22), encoded by k141_76473_5348_6700.
- H2O + Galactinol -> L-Inositol + alpha-D-Galactose in the cytosol. 1-alpha-D-Galactosyl-myo-inositol galactohydrolase (EC 3.2.1.22), encoded by k141_76473_5348_6700.
- H2O + Epimelibiose -> alpha-D-Galactose + ALPHA-D-MANNOSE in the cytosol. Epimelibiose galactohydrolase (EC 3.2.1.22), encoded by k141_76473_5348_6700.
- H2O + Melibiitol -> Sorbitol + beta D-Galactose in the cytosol. Melibiitol galactohydrolase (EC 3.2.1.22), encoded by k141_76473_5348_6700.
- H2O + Melibiitol -> Sorbitol + alpha-D-Galactose in the cytosol. Melibiitol galactohydrolase (EC 3.2.1.22), encoded by k141_76473_5348_6700.
- H2O + Stachyose -> Melitose + beta D-Galactose in the cytosol. R03634 (EC 3.2.1.22), encoded by k141_76473_5348_6700.
- H2O + Stachyose -> Melitose + alpha-D-Galactose in the cytosol. R03634 (EC 3.2.1.22), encoded by k141_76473_5348_6700.
- H2O + Digalactosylceramide -> Cerebroside + beta D-Galactose in the cytosol. Digalactosylceramide galactohydrolase (EC 3.2.1.22), encoded by k141_76473_5348_6700.
- H2O + Digalactosylceramide -> Cerebroside + alpha-D-Galactose in the cytosol. Digalactosylceramide galactohydrolase (EC 3.2.1.22), encoded by k141_76473_5348_6700.
- H2O + 2,3-Di-O-acyl-1-O-(6-O-alpha-D-galactosyl-beta-D-galactosyl)-D- glycerol -> MGDG + beta D-Galactose in the cytosol. Digalactosyl-diacylglycerol galactohydrolase (EC 3.2.1.22), encoded by k141_76473_5348_6700.
- H2O + 2,3-Di-O-acyl-1-O-(6-O-alpha-D-galactosyl-beta-D-galactosyl)-D- glycerol -> MGDG + alpha-D-Galactose in the cytosol. Digalactosyl-diacylglycerol galactohydrolase (EC 3.2.1.22), encoded by k141_76473_5348_6700.
- H2O + Manninotriose -> Melibiose + alpha-D-Galactose in the cytosol. R05549 (EC 3.2.1.22), encoded by k141_76473_5348_6700.

Subsystem: melibiose degradation